Path2Models BMID000000140951: Glutathione metabolism
Organism: Lodderomyces elongisporus (strain ATCC 11503 / CBS 2605 / JCM 1781 / NBRC 1676 / NRRL YB-4239)
22 reactions and 27 genes.
The model assigns no subsystems; reactions are grouped by the KEGG pathway of their KEGG reaction, so a group may be only a fragment of its pathway. Arrows are two-way because the pipeline did not curate directions.

1. D-glucose-6-phosphate:NADP+ 1-oxidoreductase (MNXR2456_i), EC 1.1.1.49
   H(+) + 6-O-phosphono-D-glucono-1,5-lactone + NADPH <-> NADP(+) + beta-D-glucose 6-phosphate(2-)  (intracellular)
   Genes: LELG_00511
   KEGG R00835, R02736

2. 6-phospho-D-gluconate:NADP+ 2-oxidoreductase (decarboxylating) (MNXR2793_i), EC 1.1.1.-, 1.1.1.44
   CO(2) + D-ribulose 5-phosphate(2-) + NADPH <-> 6-phosphonatooxy-D-gluconate + NADP(+)  (intracellular)
   Genes: LELG_03480
   KEGG R01528

3. Isocitrate:NADP+ oxidoreductase (decarboxylating) (MNXR31729_i), EC 1.1.1.42
   CO(2) + 2-oxoglutarate + NADPH <-> NADP(+) + isocitrate(3-)  (intracellular)
   Genes: LELG_00093 or LELG_00976 or LELG_00480 or LELG_01294
   KEGG R00267

4. glutathione:NADP+ oxidoreductase (MNXR2826_i), EC 1.6.4.2, 1.8.1.7
   H(+) + glutathione disulfide(2-) + NADPH <-> NADP(+) + 2 glutathione  (intracellular)
   Genes: LELG_03820
   KEGG R00115

5. glutathione:hydrogen-peroxide oxidoreductase (MNXR2828_i), EC 1.11.1.9
   hydrogen peroxide + 2 glutathione <-> glutathione disulfide(2-) + 2 H2O  (intracellular)
   Genes: LELG_01052 or LELG_04681
   KEGG R00274

6. gamma-L-glutamyl-L-cysteine:glycine ligase (ADP-forming) (MNXR2832_i), EC 6.3.2.3
   H(+) + glutathione + ADP + phosphate <-> glycine + ATP + L-gamma-glutamyl-L-cysteinate(1-)  (intracellular)
   Genes: LELG_03056
   KEGG R00497

7. L-glutamate:L-cysteine gamma-ligase (ADP-forming) (MNXR32879_i), EC 6.3.2.2
   H(+) + L-gamma-glutamyl-L-cysteinate(1-) + ADP + phosphate <-> ATP + L-cysteine zwitterion + L-glutamate  (intracellular)
   Genes: LELG_00859
   KEGG R00894

8. L-cysteinylglycine dipeptidase (MNXR718_i), EC 3.4.11.1, 3.4.11.2, 3.4.11.23, 3.4.13.-, 3.4.13.18, 3.4.13.3
   H2O + L-cysteinylglycine <-> glycine + L-cysteine zwitterion  (intracellular)
   Genes: LELG_04047
   KEGG R00899

9. R04951 (MNXR15854_i), EC 3.4.11.1, 3.4.11.2, 3.4.11.23, 3.4.13.-
   H2O + R-S-Cysteinylglycine <-> S-alkyl-L-cysteine + glycine  (intracellular)
   Genes: LELG_04047
   KEGG R04951

10. (5-Glutamyl)-peptide:amino-acid 5-glutamyltransferase (MNXR48635_i), EC 2.3.2.2
   H2O + R-S-Glutathione <-> H(+) + R-S-Cysteinylglycine + L-glutamate  (intracellular)
   Genes: LELG_01328 or LELG_01329 or LELG_04500
   KEGG R03916

11. glutathione gamma-glutamylaminopeptidase (MNXR31648_i), EC 2.3.2.2, 3.4.11.4, 3.4.19.13
   H2O + glutathione <-> L-cysteinylglycine + L-glutamate  (intracellular)
   Genes: LELG_01328 or LELG_01329 or LELG_04500
   KEGG R00494

12. glutathione:L-amino-acid 5-glutamyltransferase (MNXR54737_i), EC 2.3.2.2
   H(+) + an L-amino acid + glutathione <-> 5-L-glutamyl amino acid + L-cysteinylglycine  (intracellular)
   Genes: LELG_01328 or LELG_01329 or LELG_04500
   KEGG R01262

13. 5-oxo-L-proline amidohydrolase (ATP-hydrolysing) (MNXR33124_i), EC 3.5.2.9
   2 H2O + ATP + 5-oxo-L-prolinate <-> H(+) + ADP + L-glutamate + phosphate  (intracellular)
   Genes: LELG_01096
   KEGG R00251

14. RX:glutathione R-transferase (MNXR51629_i), EC 2.5.1.18
   hexyl group + R-S-Glutathione <-> glutathione + RX  (intracellular)
   Genes: LELG_01948 or LELG_02799 or LELG_02801 or LELG_03239 or LELG_04375 or LELG_04376
   KEGG R03522

15. trypanathione:NADP+ oxidoreductase (MNXR15452_i), EC 1.8.1.12
   H(+) + trypanothione disulfide(1+) + NADPH <-> trypanothione(1+) + NADP(+)  (intracellular)
   Genes: LELG_01098 or LELG_01302 or LELG_03280
   KEGG R03821

16. 2'-deoxyribonucleoside-diphosphate:trypanothione-disulfide 2'-oxidoreductase (MNXR18054_i), EC 1.17.4.1
   H2O + 2'-deoxyribonucleoside diphosphate + trypanothione disulfide(1+) <-> trypanothione(1+) + ribonucleoside diphosphate  (intracellular)
   Genes: LELG_01098 or LELG_01302 or LELG_03280
   KEGG R08364

17. trypanothione:hydroperoxide oxidoreductase (MNXR60754_i), EC 1.11.1.15
   H2O + trypanothione disulfide(1+) + a primary alcohol <-> trypanothione(1+) + alkyl hydroperoxide  (intracellular)
   Genes: LELG_01098 or LELG_01302 or LELG_03280
   KEGG R08362

18. 2'-deoxyribonucleoside-diphosphate:tryparedoxin-disulfide 2'-oxidoreductase (MNXR18053_i), EC 1.17.4.1
   H2O + 2'-deoxyribonucleoside diphosphate + Tryparedoxin disulfide <-> ribonucleoside diphosphate + Tryparedoxin  (intracellular)
   Genes: LELG_01098 or LELG_01302 or LELG_03280
   KEGG R08363

19. L-ornithine carboxy-lyase (putrescine-forming) (MNXR3986_i), EC 4.1.1.17
   H(+) + L-ornithinium(1+) <-> putrescine + CO(2)  (intracellular)
   Genes: LELG_01350
   KEGG R00670

20. S-adenosylmethioninamine:putrescine 3-aminopropyltransferase (MNXR4892_i), EC 2.5.1.16
   H(+) + spermidine(3+) + 5'-S-methyl-5'-thioadenosine <-> putrescine + S-adenosylmethioninaminium  (intracellular)
   Genes: LELG_02419
   KEGG R01920

21. S-adenosylmethioninamine:spermidine 3-aminopropyltransferase (MNXR4895_i), EC 2.5.1.16, 2.5.1.22
   H(+) + 5'-S-methyl-5'-thioadenosine + spermine(4+) <-> spermidine(3+) + S-adenosylmethioninaminium  (intracellular)
   Genes: LELG_02419
   KEGG R02869

22. S-adenosylmethioninamine:cadaverine 3-aminopropyltransferase (MNXR60752_i), EC 2.5.1.16
   H(+) + 5'-S-methyl-5'-thioadenosine + aminopropylcadaverine <-> S-adenosylmethioninaminium + cadaverine  (intracellular)
   Genes: LELG_02419
   KEGG R08359